Organism: Desulfobacter postgatei 2ac9. Proteins placed by automatic annotation (unreviewed entries).

Other members. Genes: lspA (DespoDRAFT_02183, I5B3K4)

Pathway: lipoprotein biosynthesis (signal peptide cleavage) (protein modification) in Desulfobacter postgatei 2ac9.
